Ligases: forming carbon-sulfur bonds (EC 6.2) in the metabolic network seed_Seed190650_1 of Caulobacter vibrioides (strain ATCC 19089 / CIP 103742 / CB 15) (Caulobacter crescentus)

- FACOAL140(ISO) (rxn05247): CoA + ATP + fa1 => diphosphate + AMP + fa1coa [cytoplasm]. Genes: peg.1161 or peg.1314 or peg.1789 or peg.3162 or peg.962. EC 6.2.1.3
- FACOAL150(anteiso) (rxn05248): CoA + ATP + fa4 => diphosphate + AMP + fa4coa [cytoplasm]. Genes: peg.1161 or peg.1314 or peg.1789 or peg.3162 or peg.962. EC 6.2.1.3
- FACOAL150(ISO) (rxn05249): CoA + ATP + fa3 => diphosphate + AMP + fa3coa [cytoplasm]. Genes: peg.1161 or peg.1314 or peg.1789 or peg.3162 or peg.962. EC 6.2.1.3
- FACOAL160(ISO) (rxn05250): CoA + ATP + fa6 => diphosphate + AMP + fa6coa [cytoplasm]. Genes: peg.1161 or peg.1314 or peg.1789 or peg.3162 or peg.962. EC 6.2.1.3
- FACOAL170(anteiso) (rxn05251): CoA + ATP + fa12 => diphosphate + AMP + fa12coa [cytoplasm]. Genes: peg.1161 or peg.1314 or peg.1789 or peg.3162 or peg.962. EC 6.2.1.3
- FACOAL170(ISO) (rxn05252): CoA + ATP + fa11 => diphosphate + AMP + fa11coa [cytoplasm]. Genes: peg.1161 or peg.1314 or peg.1789 or peg.3162 or peg.962. EC 6.2.1.3
- acyl-coenzyme A ligase (rxn09449): CoA + ATP + octadecanoate => octadecanoyl-CoA + diphosphate + AMP [cytoplasm]. Genes: peg.1161 or peg.1314 or peg.1789 or peg.3162 or peg.962. EC 6.2.1.3
- Succinate:CoA ligase (ADP-forming) (rxn00285): succinyl-CoA + ADP + phosphate <=> CoA + ATP + succinate [cytoplasm]. Genes: peg.336 and peg.337. EC 6.2.1.5
- Propionyladenylate:CoA propionyltransferase (rxn00675): CoA + propanoyl-AMP(1-) => propanoyl-CoA + AMP + H(+) [cytoplasm]. Genes: peg.3555. EC 6.2.1.1, 6.2.1.17
- ATP:propanoate adenylyltransferase (rxn00986): diphosphate + propanoyl-AMP(1-) => propanoate + ATP + H(+) [cytoplasm]. Genes: peg.3555. EC 6.2.1.1, 6.2.1.17
- Propanoate:CoA ligase (ADP-forming) (rxn00669): propanoate + CoA + ATP <=> propanoyl-CoA + ADP + phosphate [cytoplasm]. Genes: peg.3555. EC 6.2.1.13
- Acetate:CoA ligase (AMP-forming) (rxn00175): acetyl-CoA + diphosphate + AMP <=> CoA + ATP + acetate [cytoplasm]. Genes: peg.3555. EC 6.2.1.1
- acyl-coenzyme A ligase (rxn05736): CoA + ATP + tetradecanoate => tetradecanoyl-CoA + diphosphate + AMP [cytoplasm]. Genes: peg.1161 or peg.1314 or peg.1789 or peg.3162 or peg.962. EC 6.2.1.3
- Palmitate:CoA ligase (AMP-forming) (rxn00947): hexadecanoate + CoA + ATP => hexadecanoyl-CoA + diphosphate + AMP [cytoplasm]. Genes: peg.1161 or peg.1314 or peg.1789 or peg.3162 or peg.962. EC 6.2.1.3
